Glycolysis in Actinoplanes regularis

Class: Carbohydrate degradation. Proteins placed by automatic annotation (unreviewed entries).

Sub-pathway: D-glyceraldehyde 3-phosphate and glycerone phosphate from D-glucose
Step 2 of 4: glucose-6-phosphate isomerase (EC 5.3.1.9). Genes: pgi (SAMN06264365_107156, A0A239A9P5)
  alpha-D-glucose 6-phosphate = beta-D-fructose 6-phosphate [RHEA:11816]
Step 3 of 4: diphosphate--fructose-6-phosphate 1-phosphotransferase (EC 2.7.1.90). Genes: pfp (SAMN06264365_102584, A0A238WIL4)
  beta-D-fructose 6-phosphate + diphosphate = beta-D-fructose 1,6-bisphosphate + phosphate + H(+) [RHEA:13613]
Step 4 of 4: fructose-bisphosphate aldolase (EC 4.1.2.13). Genes: SAMN06264365_12379 (A0A239H777)
  beta-D-fructose 1,6-bisphosphate = D-glyceraldehyde 3-phosphate + dihydroxyacetone phosphate [RHEA:14729]

Sub-pathway: D-glyceraldehyde 3-phosphate from glycerone phosphate
Step 1 of 1: triose-phosphate isomerase (EC 5.3.1.1). Genes: tpiA (SAMN06264365_102406, A0A238WF23)
  D-glyceraldehyde 3-phosphate = dihydroxyacetone phosphate [RHEA:18585]

Sub-pathway: pyruvate from D-glyceraldehyde 3-phosphate
Step 2 of 5: phosphoglycerate kinase (EC 2.7.2.3). Genes: pgk (SAMN06264365_102407, A0A238WCL5)
  (2R)-3-phosphoglycerate + ATP = (2R)-3-phospho-glyceroyl phosphate + ADP [RHEA:14801]
Step 3 of 5: phosphoglycerate mutase (2,3-diphosphoglycerate-dependent) (EC 5.4.2.11); phosphoglycerate mutase (2,3-diphosphoglycerate-independent) (EC 5.4.2.12). Genes: gpmA (SAMN06264365_1011060, A0A238VDE5)
  (2R)-2-phosphoglycerate = (2R)-3-phosphoglycerate [RHEA:15901]
Step 4 of 5: phosphopyruvate hydratase (EC 4.2.1.11). Genes: eno (SAMN06264365_103372, A0A238XEN0), eno (SAMN06264365_117107, A0A239F5R4)
  (2R)-2-phosphoglycerate = phosphoenolpyruvate + H2O [RHEA:10164]
Step 5 of 5: pyruvate kinase (EC 2.7.1.40). Genes: SAMN06264365_102454 (A0A238WER1)
  pyruvate + ATP = phosphoenolpyruvate + ADP + H(+) [RHEA:18157]
